A KEGG organism pathway
Organism: Ricinus communis (castor bean) (Eukaryotes > Plants > Eudicots > Spurge family)
Projected from a reference pathway through KEGG orthologs, so not all of it need apply to this organism.

Interactions and regulation (reference wiring, genes placed by orthology)
* 8280940 [CHMP5] binds 8271895 [VPS4]/8285647 [VPS4].
* 8271895 [VPS4]/8285647 [VPS4] binds 8268127 [VTA1].
* 8265862 [CHMP7] binds 8265108 [CHMP4A_B].
* 8265108 [CHMP4A_B] binds 8289710 [PDCD6IP].
* 8281573 [CHMP1] binds the complex of 8271895 [VPS4]/8285647 [VPS4] + 8268127 [VTA1] and 8272505 [CHMP2A] group (8272505 [CHMP2A], 8283905 [CHMP2A], 8284669 [CHMP2A], 8279700 [CHMP2B]).

Genes
* 107261358: ARF guanine-nucleotide exchange factor GNL2-like [K18443]
* 107262581: heat shock 70 kDa protein-like [K03283]
* 8258491: phospholipase D beta 2 isoform X2 [K01115; EC 3.1.4.4]
* 8258778: AMSH-like ubiquitin thioesterase 3 [K11866; EC 3.4.19.12]
* 8259087: ADP-ribosylation factor 1 isoform X1 [K07937]
* 8259172: ras-related protein RABA1f [K07904]
* 8259456: phospholipase D alpha 1-like [K01115; EC 3.1.4.4]
* 8260139: Ras-related protein Rab-5A [K07887]
* 8260301: ADP-ribosylation factor GTPase-activating protein AGD5 [K12486]
* 8260656: protein EARLY-RESPONSIVE TO DEHYDRATION 7, chloroplastic [K19366]
* 8261607: ras-related protein RABE1c [K07901]
* 8261816: ras-related protein RABE1c [K07901]
* 8262589: dynamin-2A [K01528; EC 3.6.5.5]
* 8263204: sorting nexin 1 isoform X5 [K17917]
* 8263259: ras-related protein RABA2a [K07904]
* 8263274: stromal 70 kDa heat shock-related protein, chloroplastic [K03283]
* 8263760: epsin-3 [K12471]
* 8263855: actin-related protein 2/3 complex subunit 3 [K05756]
* 8265108: vacuolar protein sorting-associated protein 32 homolog 2 [K12194]
* 8265372: clathrin heavy chain 1 [K04646]
* 8265386: phospholipase D gamma 1 isoform X1 [K01115; EC 3.1.4.4]
* 8265523: ADP-ribosylation factor GTPase-activating protein AGD12 [K12486]
* 8265751: actin-related protein 2/3 complex subunit 2B isoform X1 [K05758]
* 8265802: actin-related protein 2/3 complex subunit 5A [K05754]
* 8265862: charged multivesicular body protein 7 [K15053]
* 8265920: ADP-ribosylation factor [K07937]
* 8265923: ADP-ribosylation factor [K07937]
* 8265956: heat shock cognate 70 kDa protein 2 [K03283]
* 8266973: phospholipase D alpha 4 [K01115; EC 3.1.4.4]
* 8266994: AP-2 complex subunit alpha-1 isoform X1 [K11824]
* 8267043: phospholipase D delta [K01115; EC 3.1.4.4]
* 8267707: phospholipase D delta [K01115; EC 3.1.4.4]
* 8267770: clathrin interactor 1 [K12471]
* 8267839: phospholipase D delta [K01115; EC 3.1.4.4]
* 8268085: vacuolar protein sorting-associated protein 35A [K18468]
* 8268119: EH domain-containing protein 1 isoform X1 [K12483]
* 8268127: protein HOMOLOG OF MAMMALIAN LYST-INTERACTING PROTEIN 5 [K12199]
* 8268250: heat shock cognate 70 kDa protein 2 [K03283]
* 8268668: clathrin interactor EPSIN 3 isoform X1 [K12471]
* 8268691: actin-related protein 2/3 complex subunit 2A [K05758]
* 8270266: ras-related protein RABA1f [K07904]
* 8270373: vacuolar protein sorting-associated protein 25 [K12189]
* 8270491: phosphatidylinositol 4-phosphate 5-kinase 4 [K00889; EC 2.7.1.68]
* 8270756: Ras-related protein Rab-5A [K07887]
* 8270872: phosphatidylinositol 4-phosphate 5-kinase 6 [K00889; EC 2.7.1.68]
* 8270893: probable ADP-ribosylation factor GTPase-activating protein AGD11 [K12486]
* 8271410: ras-related protein Rab7 [K07897; EC 3.6.5.2]
* 8271856: ras-related protein Rab7 isoform X1 [K07897; EC 3.6.5.2]
* 8271895: protein SUPPRESSOR OF K(+) TRANSPORT GROWTH DEFECT 1 [K12196]
* 8272143: maspardin isoform X1 [K19367]
* 8272505: vacuolar protein sorting-associated protein 2 homolog 1 [K12191]
* 8274135: phosphatidylinositol 4-phosphate 5-kinase 1 [K00889; EC 2.7.1.68]
* 8274491: ras-related protein Rab7 isoform X1 [K07897; EC 3.6.5.2]
* 8274528: ras-related protein RHN1 [K07887, K07889]
* 8274654: AP-2 complex subunit sigma [K11827]
* 8274693: vacuolar protein sorting-associated protein 35B-like isoform X1 [K18468]
* 8274719: protein ELC-like [K12183]
* 8275170: ras-related protein RABA1d [K07904]
* 8275227: vacuolar protein sorting-associated protein 24 homolog 1 [K12193]
* 8275357: ADP-ribosylation factor GTPase-activating protein AGD4 isoform X1 [K12489]
* 8275499: ADP-ribosylation factor GTPase-activating protein AGD1 [K12489]
* 8275635: clathrin interactor EPSIN 1 isoform X1 [K12471]
* 8275894: phospholipase D alpha 1-like [K01115; EC 3.1.4.4]
* 8276321: protein ELC-like [K12183]
* 8276863: vacuolar protein sorting-associated protein 26A [K18466]
* 8276923: actin-related protein 2/3 complex subunit 1A [K05757]
* 8277391: vacuolar protein sorting-associated protein 29 [K18467]
* 8277656: AMSH-like ubiquitin thioesterase 1 [K11866; EC 3.4.19.12]
* 8277919: ras-related protein RABA1f [K07904]
* 8277956: EH domain-containing protein 1 [K12483]
* 8278157: epsin-3 [K12471]
* 8278778: phospholipase D zeta 1 isoform X1 [K01115; EC 3.1.4.4]
* 8279580: heat shock cognate 70 kDa protein 2 [K03283]
* 8279594: ADP-ribosylation factor GTPase-activating protein AGD7 [K12492]
* 8279700: vacuolar protein sorting-associated protein 2 homolog 3 isoform X1 [K12192]
* 8279869: vacuolar protein sorting-associated protein 26A [K18466]
* 8280261: heat shock 70 kDa protein 5 [K03283]
* 8280262: heat shock 70 kDa protein [K03283]
* 8280395: vacuolar protein sorting-associated protein 20 homolog 2 [K12195]
* 8280526: ADP-ribosylation factor 1-like 2 isoform X2 [K07937]
* 8280627: actin-related protein 2/3 complex subunit 4 [K05755]
* 8280940: vacuolar protein sorting-associated protein 60.1 [K12198]
* 8281405: ras-related protein Rab7 [K07897; EC 3.6.5.2]
* 8281411: probable F-actin-capping protein subunit beta [K10365]
* 8281573: ESCRT-related protein CHMP1B [K12197]
* 8281754: ADP-ribosylation factor GTPase-activating protein AGD5 isoform X1 [K12486]
* 8281758: vacuolar protein sorting-associated protein 28 homolog 1 [K12184]
* 8281776: ADP-ribosylation factor [K07937]
* 8281853: ARF guanine-nucleotide exchange factor GNOM [K18443]
* 8282326: phospholipase D alpha 1 [K01115; EC 3.1.4.4]
* 8282474: dynamin-2A [K01528; EC 3.6.5.5]
* 8282601: AMSH-like ubiquitin thioesterase 2 isoform X1 [K11866; EC 3.4.19.12]
* 8282922: vacuolar protein sorting-associated protein 22 homolog 1 [K12188]
* 8283443: ARF guanine-nucleotide exchange factor GNOM isoform X1 [K18443]
* 8283905: vacuolar protein sorting-associated protein 2 homolog 2 [K12191]
* 8283950: vacuolar protein-sorting-associated protein 37 homolog 1 [K12185]
* 8283966: phosphatidylinositol 4-phosphate 5-kinase 9 [K00889; EC 2.7.1.68]
* 8284088: ras-related protein Rab11C isoform X1 [K07904]
* 8284184: vacuolar protein sorting-associated protein 36 isoform X1 [K12190]
* 8284613: AP-2 complex subunit mu [K11826]
* 8284669: vacuolar protein sorting-associated protein 2 homolog 1 [K12191]
* 8284811: ras-related protein RHN1 isoform X1 [K07887, K07889]
* 8285110: vacuolar protein sorting-associated protein 45 homolog [K12479]
* 8285184: phosphatidylinositol 4-phosphate 5-kinase 8 isoform X3 [K00889; EC 2.7.1.68]
* 8285309: actin-related protein 2 isoform X1 [K17260]
* 8285369: brefeldin A-inhibited guanine nucleotide-exchange protein 1 [K18442]
* 8285455: actin-related protein 3 isoform X1 [K18584]
* 8285647: protein SUPPRESSOR OF K(+) TRANSPORT GROWTH DEFECT 1 isoform X1 [K12196]
* 8285685: ADP-ribosylation factor GTPase-activating protein AGD3 [K12489]
* 8286714: putative phosphatidylinositol 4-phosphate 5-kinase 11 isoform X2 [K00889; EC 2.7.1.68]
* 8286998: vacuolar protein sorting-associated protein 29 [K18467]
* 8287088: F-actin-capping protein subunit alpha isoform X1 [K10364]
* 8287126: phospholipase D zeta 1 [K01115; EC 3.1.4.4]
* 8287495: ras-related protein Rab2BV [K07904]
* 8287614: LOW QUALITY PROTEIN: phosphatidylinositol 4-phosphate 5-kinase 2 [K00889; EC 2.7.1.68]
* 8288128: ADP-ribosylation factor 1 [K07937]
* 8289168: brefeldin A-inhibited guanine nucleotide-exchange protein 2 [K18442]
* 8289710: vacuolar-sorting protein BRO1 [K12200]

Compounds on the reference map, across all species
GDP; GTP; 1-Phosphatidyl-1D-myo-inositol 3-phosphate; 1-Phosphatidyl-D-myo-inositol 4,5-bisphosphate; Phosphatidylinositol-3,4,5-trisphosphate; 1-Phosphatidyl-1D-myo-inositol 3,5-bisphosphate

Name of this pathway: Endocytosis - Ricinus communis (castor bean)
KEGG pathway rcu04144
Class: Cellular Processes > Transport and catabolism

Endocytosis is a mechanism for cells to remove ligands, nutrients, and plasma membrane (PM) proteins, and lipids from the cell surface, bringing them into the cell interior. Transmembrane proteins entering through clathrin-dependent endocytosis (CDE) have sequences in their cytoplasmic domains that bind to the APs (adaptor-related protein complexes) and enable their rapid removal from the PM. In addition to APs and clathrin, there are numerous accessory proteins including dynamin. Depending on the various proteins that enter the endosome membrane, these cargoes are sorted to distinct destinations. Some cargoes, such as nutrient receptors, are recycled back to the PM. Ubiquitylated membrane proteins, such as activated growth-factor receptors, are sorted into intraluminal vesicles and eventually end up in the lysosome lumen via multivesicular endosomes (MVEs). There are distinct mechanisms of clathrin-independent endocytosis (CIE) depending upon the cargo and the cell type.

Related pathways
* Phosphatidylinositol signaling system; SNARE interactions in vesicular transport; Lysosome
